L-threonine degradation via oxydo-reductase pathway in Micrococcus endophyticus

Class: Amino-acid degradation. Proteins placed by automatic annotation (unreviewed entries).

Sub-pathway: glycine from L-threonine
Step 2 of 2: glycine C-acetyltransferase (EC 2.3.1.29). Genes: kbl (HDA33_001313, A0A7W9JJC5)
  glycine + acetyl-CoA = (2S)-2-amino-3-oxobutanoate + CoA [RHEA:20736]
